A KEGG organism pathway
Organism: Chromobacterium haemolyticum (Prokaryotes > Bacteria > Betaproteobacteria > Chromobacterium)
Genes are placed on KEGG's reference pathway by orthology. The organism may not use every step.

## Genes
* rnc (CH06BL_18980): ribonuclease 3 [K03685; EC 3.1.26.3]
* orn (CH06BL_24870): oligoribonuclease [K13288; EC 3.1.-.-]

Name of this pathway: Ribosome biogenesis in eukaryotes - Chromobacterium haemolyticum
KEGG pathway chae03008
Class: Genetic Information Processing > Translation

Ribosomes are the cellular factories responsible for making proteins. In eukaryotes, ribosome biogenesis involves the production and correct assembly of four rRNAs and about 80 ribosomal proteins. It requires hundreds of factors not present in the mature particle. In the absence of these proteins, ribosome biogenesis is stalled and cell growth is terminated even under optimal growth conditions. The primary pre-rRNA transcript is assembled into the 90S pre-ribosome, which contains both 40S and 60S assembly factors. Within this complex, the pre-rRNA is cleaved. pre-60S ribosomes are subjected to several sequential processing steps in the nucleoplasm involving numerous assembly intermediates before it is exported to the cytoplasm and matured into the 60S ribosomal subunit. The pre-40S ribosome is matured to the small ribosomal subunit in the cytoplasm by cleavage.
